# Type I diabetes mellitus - Hylobates moloch (silvery gibbon)
KEGG pathway hmh04940
Organism: Hylobates moloch (silvery gibbon) (Eukaryotes > Animals > Mammals > Primates)
Derived from the reference map by orthology, which does not show that the pathway is active here.
Class: Human Diseases > Endocrine and metabolic disease

Type I diabetes mellitus is a disease that results from autoimmune destruction of the insulin-producing beta-cells. Certain beta-cell proteins act as autoantigens after being processed by antigen-presenting cell (APC), such as macrophages and dendritic cells, and presented in a complex with MHC-II molecules on the surface of the APC. Then immunogenic signals from APC activate CD4+ T cells, predominantly of the Th1 subset. Antigen-activated Th1 cells produce IL-2 and IFNgamma. They activate macrophages and cytotoxic CD8+ T cells, and these effector cells may kill islet beta-cells by one or both of two types of mechanisms: (1) direct interactions of antigen-specific cytotoxic T cells with a beta-cell autoantigen-MHC-I complex on the beta-cell, and (2) non-specific inflammatory mediators, such as free radicals/oxidants and cytokines (IL-1, TNFalpha, TNFbeta, IFNgamma). Type I diabetes is a polygenic disease. One of the principle determining genetic factors in diabetes incidence is the inheritance of mutant MHC-II alleles. Another plausible candidate gene is the insulin gene.

Interactions and regulation (reference wiring, genes placed by orthology):
* CD80/CD86 activates CD28.
* FASLG activates FAS.

Genes:
* GAD1 (116810675): glutamate decarboxylase 1 isoform X1 [K01580; EC 4.1.1.15]
* GAD2 (116462434): glutamate decarboxylase 2 [K01580; EC 4.1.1.15]
* PTPRN2 (116809372): receptor-type tyrosine-protein phosphatase N2 isoform X1 [K07817; EC 3.1.3.48]
* PTPRN (116810263): receptor-type tyrosine-protein phosphatase-like N isoform X1 [K07817; EC 3.1.3.48]
* CPE (116465974): carboxypeptidase E [K01294; EC 3.4.17.10]
* HSPD1 (116810498): 60 kDa heat shock protein, mitochondrial [K04077; EC 5.6.1.7]
* 116480903: LOW QUALITY PROTEIN: 60 kDa heat shock protein, mitochondrial-like [K04077; EC 5.6.1.7]
* 116456703: LOW QUALITY PROTEIN: 60 kDa heat shock protein, mitochondrial-like [K04077; EC 5.6.1.7]
* ICA1 (116813632): islet cell autoantigen 1 isoform X1 [K19863]
* 116460144: HLA class II histocompatibility antigen, DO alpha chain [K06752]
* 116460248: HLA class II histocompatibility antigen, DP alpha 1 chain [K06752]
* 116460249: HLA class II histocompatibility antigen, DP beta 1 chain [K06752]
* 116460315: HLA class II histocompatibility antigen, DQ beta 1 chain isoform X2 [K06752]
* 116460316: HLA class II histocompatibility antigen, DRB1 beta chain [K06752]
* 116460317: HLA class II histocompatibility antigen, DQ alpha 2 chain-like [K06752]
* 116460318: HLA class II histocompatibility antigen, DQ alpha 1 chain-like [K06752]
* 116460319: HLA class II histocompatibility antigen, DR alpha chain [K06752]
* 116460327: HLA class II histocompatibility antigen, DQ alpha 2 chain [K06752]
* 116460329: HLA class II histocompatibility antigen, DM beta chain [K06752]
* 116460331: HLA class II histocompatibility antigen, DM alpha chain [K06752]
* 116460420: HLA class II histocompatibility antigen, DO beta chain isoform X1 [K06752]
* 116460328: HLA class II histocompatibility antigen, DQ beta 2 chain isoform X1 [K06752]
* CD80 (116466907): T-lymphocyte activation antigen CD80 isoform X1 [K05412]
* CD86 (116466874): T-lymphocyte activation antigen CD86 isoform X1 [K05413]
* CD28 (116810408): T-cell-specific surface glycoprotein CD28 isoform X1 [K06470]
* 116463392: interleukin-12 subunit alpha [K05406]
* 116463424: interleukin-12 subunit alpha [K05406]
* IL12B (116471783): interleukin-12 subunit beta [K05425]
* IL2 (116479944): interleukin-2 [K05429]
* IFNG (116479646): interferon gamma [K04687]
* 116459773: saoe class I histocompatibility antigen, A alpha chain-like [K06751]
* 116460053: patr class I histocompatibility antigen, A-126 alpha chain [K06751]
* 116460055: patr class I histocompatibility antigen, alpha chain E isoform X1 [K06751]
* 116460058: patr class I histocompatibility antigen, CH28 alpha chain [K06751]
* 116460103: class I histocompatibility antigen, Gogo-B*0102 alpha chain isoform X1 [K06751]
* FASLG (116472296): tumor necrosis factor ligand superfamily member 6 isoform X1 [K04389]
* FAS (116457822): tumor necrosis factor receptor superfamily member 6 isoform X2 [K04390]
* PRF1 (116459011): perforin-1 [K07818]
* GZMB (116484605): granzyme B [K01353; EC 3.4.21.79]
* LTA (116460113): lymphotoxin-alpha [K05468]
* TNF (116460115): tumor necrosis factor isoform X2 [K03156]
* IL1A (116483240): interleukin-1 alpha [K04383]
* IL1B (116483283): interleukin-1 beta [K04519]

Compounds on the reference map, across all species:
Hydrogen peroxide; Nitric oxide; Superoxide

Related pathways:
* Apoptosis; T cell receptor signaling pathway
